Cell wall organisation > cell wall proteins > hydroxyproline-rich glycoprotein activities > extensin activities > extensin glycosylation > extensin beta-1,3-arabinofuranosyltransferase (XEG113)
Zea mays, MapMan bin assignment (PLAZA 5.0)

Identifier: 21.4.1.3.3.3
Parent bin: Cell wall organisation > cell wall proteins > hydroxyproline-rich glycoprotein activities > extensin activities > extensin glycosylation

Genes assigned to this bin (1):
- LOC100275624 (Arabinosyltransferase XEG113)
